Pathway: Vancomycin resistance - Candidatus Odyssella acanthamoebae
KEGG pathway paca01502
Organism: Candidatus Odyssella acanthamoebae (Prokaryotes > Bacteria > Alphaproteobacteria > Odyssella)
The steps and any description are KEGG's general ones. This genome's genes are matched to them by orthology.
Class: Human Diseases > Drug resistance: antimicrobial

Genes
* ID47_08795: D-alanyl-D-alanine dipeptidase [K08641; EC 3.4.13.22]
* ID47_08000: D-alanine--D-alanine ligase [K01921; EC 6.3.2.4]
* ID47_11550: hypothetical protein [K01775; EC 5.1.1.1]
* ID47_02690: hypothetical protein [K01929; EC 6.3.2.10]
* mraY (ID47_02695): phospho-N-acetylmuramoyl-pentapeptide-transferase [K01000; EC 2.7.8.13]
